Organism: Asparagus officinalis
Source: MapMan bin assignment (PLAZA 5.0)

Regulatory factor (2):
evm.TU.AsparagusV1_01.255.V1.1, evm.TU.AsparagusV1_05.3036.V1.1

Regulatory factor (1):
evm.TU.AsparagusV1_05.588.V1.1

MapMan bin: Coenzyme metabolism > tetrapyrrol biosynthesis > 5-aminolevulinic acid formation > glutamyl-tRNA reductase regulation
Identifier: 7.12.1.3
Parent bin: Coenzyme metabolism > tetrapyrrol biosynthesis > 5-aminolevulinic acid formation
Child terms with annotated genes: Coenzyme metabolism > tetrapyrrol biosynthesis > 5-aminolevulinic acid formation > glutamyl-tRNA reductase regulation > regulatory factor (FLU) (2); Coenzyme metabolism > tetrapyrrol biosynthesis > 5-aminolevulinic acid formation > glutamyl-tRNA reductase regulation > regulatory factor (GluTRBP) (1)
